Carbohydrates and related molecules in Roseovarius mucosus SMR3
Subsystem of EMBL GEMs Roseovarius mucosus SMR3, a genome-scale metabolic model of Roseovarius mucosus SMR3. It holds 6 reactions and 2 genes.
The model file names no subsystems; reactions are grouped by the subsystem or pathway that their identifiers have in BiGG, VMH, KEGG or MetaCyc, so a group may be only a fragment of its pathway.

reaction | equation | compartment | EC | gene rule | PMID
Aldehyde dehydrogenase  propanal  NAD | H2O + NAD+ + Propanal -> 2 H+ + NADH + Propionate (n-C3:0) | cytosol | - | WP_081508099.1 | -
Aldehyde dehydrogenase  aminoacetaldehyde  NAD | H2O + NAD+ + Aminoacetaldehyde -> Glycine + H+ + NADH | cytosol | - | WP_081508099.1 | -
Aldehyde dehydrogenase  hexanal  NAD | H2O + NAD+ + Hexanal -> 2 H+ + Hexanoate (n-C6:0) + NADH | cytosol | 1.2.1.3, 1.2.1.36, 1.2.1.48 | WP_081508099.1 | -
Glyoxalate carboligase | 2 Glyoxylate + H+ -> CO2 + 2 Hydroxy 3 oxopropanoate | cytosol | 4.1.1.47 | - | -
2 hydroxy 3 oxopropionate reductase  NAD | (R)-Glycerate + NAD+ <-> H+ + NADH + 2 Hydroxy 3 oxopropanoate | cytosol | 1.1.1, 1.1.1.60 | WP_081506446.1 | -
Inositol catabolic reactions  lumped | ATP + 2-Inosose -> ADP + Dihydroxyacetone phosphate + 2 H+ + Malonate semialdehyde | cytosol | - | - | -